# DNA replication - Photorhabdus laumondii subsp. laumondii TTO1
KEGG pathway plu03030
Organism: Photorhabdus laumondii subsp. laumondii TTO1 (Prokaryotes > Bacteria > Enterobacteria > Photorhabdus)
Projected from a reference pathway through KEGG orthologs, so not all of it need apply to this organism.
Class: Genetic Information Processing > Replication and repair

Genes:
* holE (plu2690): DNA polymerase III, theta subunit [K02345; EC 2.7.7.7]
* dnaQ (plu0943): DNA polymerase III epsilon chain [K02342; EC 2.7.7.7]
* dnaE (plu0687): DNA polymerase III alpha subunit [K02337; EC 2.7.7.7]
* dnaX (plu3841): DNA polymerase III subunit Tau [Contains: DNA polymerase III subunit gamma] [K02343; EC 2.7.7.7]
* holB (plu2827): DNA-directed DNA polymerase III delta' chain [K02341; EC 2.7.7.7]
* holA (plu1301): DNA-directed DNA polymerase III delta chain [K02340; EC 2.7.7.7]
* holD (plu4251): DNA polymerase III, psi subunit [K02344; EC 2.7.7.7]
* holC (plu4482): DNA polymerase III, chi subunit [K02339; EC 2.7.7.7]
* dnaN (plu0002): DNA polymerase III, beta chain [K02338; EC 2.7.7.7]
* unnamed protein product (plu1031): Similar to DNA helicase [K02314; EC 5.6.2.3]
* dnaB (plu4359): replicative DNA helicase [K02314; EC 5.6.2.3]
* unnamed protein product (plu3471): Similar to replicative DNA helicase of Bacteriophage [K02314; EC 5.6.2.3]
* dnaG (plu3978): DNA primase [K02316; EC 2.7.7.101]
* unnamed protein product (plu0544): Highly similar to unknown protein of Photorhabdus and some similarities with DNA primase [K02316; EC 2.7.7.101]
* unnamed protein product (plu3697): Highly similar to unknown protein of Photorhabdus and some similarities with DNA primase [K02316; EC 2.7.7.101]
* unnamed protein product (plu3705): Highly similar to unknown protein of Photorhabdus and some similarities with DNA primase [K02316; EC 2.7.7.101]
* unnamed protein product (plu3689): Highly similar to unknown protein of Photorhabdus and some similarities with DNA primase [K02316; EC 2.7.7.101]
* unnamed protein product (plu1126): Highly similar to unknown protein of Photorhabdus and some similarities with DNA primase [K02316; EC 2.7.7.101]
* unnamed protein product (plu1136): Highly similar to unknown protein of Photorhabdus and some similarities with DNA primase [K02316; EC 2.7.7.101]
* plu1145: unnamed protein product [K02316; EC 2.7.7.101]
* ssb (plu4349): single-strand binding protein (SSB) (helix-destabilizing protein) [K03111]
* unnamed protein product (plu1039): Highly similar to single-stranded DNA-binding protein SSB [K03111]
* rnhA (plu0942): ribonuclease HI (RNase HI) (Ribonuclease H) (RNaseH) [K03469; EC 3.1.26.4]
* rnhB (plu0686): Ribonuclease HII (RNase HII) [K03470; EC 3.1.26.4]
* polA (plu0386): DNA polymerase I [K02335; EC 2.7.7.7]
* ligA (plu1398): DNA ligase (polydeoxyribonucleotide synthase [NAD+]) [K01972; EC 6.5.1.2]
* unnamed protein product (plu0286): Similar to putative DNA ligase-like protein YicF of Escherichia coli [K01972; EC 6.5.1.2]
